Purine metabolism - Flavobacterium oryzagri
KEGG pathway flk00230
Organism: Flavobacterium oryzagri (Prokaryotes > Bacteria > Bacteroidota > Flavobacterium)
The steps and any description are KEGG's general ones. This genome's genes are matched to them by orthology.
Only part of this genome's gene assignments is listed here.
Class: Metabolism > Nucleotide metabolism

[Reactions]
  5'-Phosphoribosyl-N-formylglycinamide => 2-(Formamido)-N1-(5'-phosphoribosyl)acetamidine. ATP + 5'-Phosphoribosyl-N-formylglycinamide + L-Glutamine + H2O <=> ADP + Orthophosphate + 2-(Formamido)-N1-(5'-phosphoribosyl)acetamidine + L-Glutamate (R04463, EC 6.3.5.3). Catalysed by phosphoribosylformylglycinamidine synthase: purL (SCB73_00135).
  1-(5'-Phosphoribosyl)-5-amino-4-(N-succinocarboxamide)-imidazole <=> 1-(5'-Phosphoribosyl)-5-amino-4-imidazolecarboxamide. 1-(5'-Phosphoribosyl)-5-amino-4-(N-succinocarboxamide)-imidazole <=> Fumarate + 1-(5'-Phosphoribosyl)-5-amino-4-imidazolecarboxamide (R04559, EC 4.3.2.2). Catalysed by adenylosuccinate lyase: purB (SCB73_01740).
  N6-(1,2-Dicarboxyethyl)-AMP => AMP. N6-(1,2-Dicarboxyethyl)-AMP <=> Fumarate + AMP (R01083, EC 4.3.2.2). Catalysed by adenylosuccinate lyase: purB.
  Xanthosine 5'-phosphate => GMP. ATP + Xanthosine 5'-phosphate + Ammonia <=> AMP + Diphosphate + GMP (R01230, EC 6.3.5.2). Catalysed by GMP synthase (glutamine-hydrolysing): guaA (SCB73_13445).
  Xanthosine 5'-phosphate => GMP. ATP + Xanthosine 5'-phosphate + L-Glutamine + H2O <=> AMP + Diphosphate + GMP + L-Glutamate (R01231, EC 6.3.5.2). Catalysed by GMP synthase (glutamine-hydrolysing): guaA.
  Hypoxanthine => IMP. IMP + Diphosphate <=> Hypoxanthine + 5-Phospho-alpha-D-ribose 1-diphosphate (R01132, EC 2.4.2.8). Catalysed by hypoxanthine phosphoribosyltransferase: hpt (SCB73_04250).
  Xanthine => Xanthosine 5'-phosphate. Xanthosine 5'-phosphate + Diphosphate <=> Xanthine + 5-Phospho-alpha-D-ribose 1-diphosphate (R02142, EC 2.4.2.8). Catalysed by hypoxanthine phosphoribosyltransferase: hpt.
  Guanine => GMP. GMP + Diphosphate <=> Guanine + 5-Phospho-alpha-D-ribose 1-diphosphate (R01229, EC 2.4.2.8). Catalysed by hypoxanthine phosphoribosyltransferase: hpt.
  N6-Succino-2-amino-2'-deoxyadenylate => dZMP. N6-Succino-2-amino-2'-deoxyadenylate <=> dZMP + Fumarate (R12851, EC 4.3.2.2). Catalysed by adenylosuccinate lyase: purB.
  Sulfate => Adenylyl sulfate. ATP + Sulfate <=> Diphosphate + Adenylyl sulfate (R00529, EC 2.7.7.4). Catalysed by sulfate adenylyltransferase subunit 2: cysD (SCB73_09345).

[Modules complete in this genome]
  De novo purine biosynthesis, PRPP + glutamine => IMP (M00048)
  Adenine ribonucleotide biosynthesis, IMP => ADP,ATP (M00049)
